Gluconeogenesis in Achromobacter anxifer

Class: Carbohydrate biosynthesis. Proteins placed by automatic annotation (unreviewed entries).

Member: phosphoenolpyruvate carboxykinase (GTP) (EC 4.1.1.32). Genes: pckG (LMG26858_06033, A0A6S7ETV0)
  oxaloacetate + GTP = phosphoenolpyruvate + GDP + CO2 [RHEA:10388]
Member: pyruvate, water dikinase (EC 2.7.9.2). Genes: ppsA (LMG26858_03537, A0A6S7E0D9)
  pyruvate + ATP + H2O = phosphoenolpyruvate + AMP + phosphate + 2 H(+) [RHEA:11364]
Member: glucose-6-phosphate isomerase (EC 5.3.1.9). Genes: pgi_1 (LMG26858_02460, A0A6S7DYC2), pgi_2 (LMG26858_05300, A0A6S7EPI7)
  alpha-D-glucose 6-phosphate = beta-D-fructose 6-phosphate [RHEA:11816]
Member: triose-phosphate isomerase (EC 5.3.1.1). Genes: tpiA (LMG26858_00058, A0A6S7BU36)
  D-glyceraldehyde 3-phosphate = dihydroxyacetone phosphate [RHEA:18585]
